16bestgem Pythium ultimum: pyrimidine deoxyribonucleosides salvage
Organism: Globisporangium ultimum
4 reactions and 14 genes.

1. Deoxycytidine aminohydrolase
   H+ + H2O + 2'-deoxycytidine → 2'-deoxyuridine + ammonium  (cytosol)
   Genes: (PYU1_T006354) or (PYU1_T010022) or (PYU1_T000105 and PYU1_T012664 and PYU1_T006353 and PYU1_T006778)

2. ATP:deoxyuridine 5'-phosphotransferase
   ATP + 2'-deoxyuridine → H+ + dUMP + ADP  (cytosol)
   Genes: PYU1_T005644

3. 5,10-Methylenetetrahydrofolate:dUMP C-methyltransferase
   a 5,10-methylenetetrahydrofolate + dUMP → dTMP + a 7,8-dihydrofolate  (cytosol)
   Genes: (PYU1_T010493) or (PYU1_T013367) or (PYU1_T002256) or (PYU1_T013934) or (PYU1_T001669) or (PYU1_T005891) or (PYU1_T006895)

4. ATP:thymidine 5'-phosphotransferase
   thymidine + ATP → H+ + dTMP + ADP  (cytosol)
   Genes: PYU1_T005644